Organism: Paraburkholderia ribeironis. Proteins placed by automatic annotation (unreviewed entries).

Sub-pathway: (R)-lactate from methylglyoxal
Step 1 of 2: lactoylglutathione lyase (EC 4.4.1.5). Genes: gloA (BN2475_70027, A0A1N7RLI8)
  (R)-S-lactoylglutathione = methylglyoxal + glutathione [RHEA:19069]
Step 2 of 2: hydroxyacylglutathione hydrolase (EC 3.1.2.6). Genes: gloB (BN2475_20012, A0A1N7RIJ2)
  an S-(2-hydroxyacyl)glutathione + H2O = a 2-hydroxy carboxylate + glutathione + H(+) [RHEA:21864]

Pathway: methylglyoxal degradation (secondary metabolite metabolism) in Paraburkholderia ribeironis.
